# Ribosome - Parastagonospora nodorum
KEGG pathway pno03010
Organism: Parastagonospora nodorum (Eukaryotes > Fungi > Ascomycetes > Dothideomycetes)
Derived from the reference map by orthology, which does not show that the pathway is active here.
Class: Genetic Information Processing > Translation

Genes
SNOG_12043: hypothetical protein [K02967]
SNOG_06036: hypothetical protein [K02986]
SNOG_14990: hypothetical protein [K02988]
SNOG_10361: hypothetical protein [K02990]
SNOG_06564: hypothetical protein [K02992]
SNOG_00101: hypothetical protein [K02994]
SNOG_02413: hypothetical protein [K02996]
SNOG_09023: hypothetical protein [K02946]
SNOG_06913: hypothetical protein [K02948]
SNOG_03960: hypothetical protein [K02952]
SNOG_00177: hypothetical protein [K02954]
SNOG_02842: hypothetical protein [K02959]
SNOG_03074: hypothetical protein [K02961]
SNOG_03199: hypothetical protein [K02963]
SNOG_00672: hypothetical protein [K02981]
SNOG_11650: hypothetical protein [K02985]
SNOG_09423: hypothetical protein [K02984]
SNOG_00241: hypothetical protein [K02987]
SNOG_02063: hypothetical protein [K02989]
SNOG_07535: hypothetical protein [K02991]
SNOG_05785: hypothetical protein [K02993]
SNOG_15657: hypothetical protein [K02995]
SNOG_00985: hypothetical protein [K02997]
SNOG_13626: hypothetical protein [K02949]
SNOG_11745: hypothetical protein [K02951]
SNOG_04399: hypothetical protein [K02953]
SNOG_02088: hypothetical protein [K02955]
SNOG_04727: hypothetical protein [K02958]
SNOG_02003: hypothetical protein [K02957]
SNOG_08214: hypothetical protein [K02960]
SNOG_13569: hypothetical protein [K02962]
SNOG_02050: hypothetical protein [K02964]
SNOG_00552 (SNOG_00553): hypothetical protein [K02966]
SNOG_12064: hypothetical protein [K02969]
SNOG_04945: hypothetical protein [K02973]
SNOG_13735: hypothetical protein [K02974]
SNOG_02030: hypothetical protein [K02975]
SNOG_12195: hypothetical protein [K02976]
SNOG_00983: hypothetical protein [K02978]
SNOG_08190: hypothetical protein [K02979]
SNOG_10352: hypothetical protein [K02980]
SNOG_14766: hypothetical protein [K02980]
SNOG_05719: hypothetical protein [K02998]
SNOG_15530: hypothetical protein [K02863]
SNOG_07106: hypothetical protein [K02886]
SNOG_04840: hypothetical protein [K02906]
SNOG_16116: hypothetical protein [K02926]
SNOG_15312: hypothetical protein [K02931]
SNOG_06631: hypothetical protein [K02933]
SNOG_13891: hypothetical protein [K02935]
SNOG_06995: hypothetical protein [K02864]
SNOG_03306: hypothetical protein [K02867]
SNOG_08336: hypothetical protein [K02871]
SNOG_16095: hypothetical protein [K02876]
SNOG_15499: hypothetical protein [K02884]
SNOG_15016: hypothetical protein [K02892]
SNOG_04947: hypothetical protein [K02895]
SNOG_11024: hypothetical protein [K02899]
SNOG_07617: hypothetical protein [K02902]
SNOG_15573: hypothetical protein [K02907]
SNOG_05289: hypothetical protein [K02911]
SNOG_12518: hypothetical protein [K02913]
SNOG_03741: hypothetical protein [K02914]
SNOG_00778: hypothetical protein [K02919]
SNOG_11861: hypothetical protein [K02930]
SNOG_10409: hypothetical protein [K02932]
SNOG_06349: hypothetical protein [K02934]
SNOG_14064: hypothetical protein [K02934]
SNOG_02092: hypothetical protein [K02937]
SNOG_06413: hypothetical protein [K02937]
SNOG_06213: hypothetical protein [K02936]
SNOG_01936: hypothetical protein [K02938]
SNOG_08584: hypothetical protein [K02940]
SNOG_03153: hypothetical protein [K02866]
SNOG_06942: hypothetical protein [K02865]
SNOG_03556: hypothetical protein [K02868]
SNOG_12114: hypothetical protein [K02870]
SNOG_08180: hypothetical protein [K02873]
SNOG_14710: hypothetical protein [K02872]
SNOG_07798: hypothetical protein [K02875]
SNOG_02310: hypothetical protein [K02880]
SNOG_09662: hypothetical protein [K02883]
SNOG_11611: hypothetical protein [K02882]
SNOG_03139: hypothetical protein [K02885]
SNOG_00986: hypothetical protein [K02889]
SNOG_10263: hypothetical protein [K02891]
SNOG_00472: hypothetical protein [K02894]
SNOG_09012: hypothetical protein [K02893]
SNOG_07382: hypothetical protein [K02896]
SNOG_14641: hypothetical protein [K02896]
SNOG_06909: hypothetical protein [K02898]
SNOG_02568: hypothetical protein [K02901]
SNOG_03277: hypothetical protein [K02900]
SNOG_09245: hypothetical protein [K02903]
SNOG_15733: hypothetical protein [K02905]
SNOG_03154: hypothetical protein [K02908]
SNOG_05336: hypothetical protein [K02910]
SNOG_16074: hypothetical protein [K02912]
SNOG_00451: hypothetical protein [K02915]
SNOG_06849: hypothetical protein [K02918]
SNOG_09417: hypothetical protein [K02917]
SNOG_03785: hypothetical protein [K02920]
SNOG_00234: hypothetical protein [K02922]
SNOG_07837: hypothetical protein [K02921]
SNOG_03650: hypothetical protein [K02923]
SNOG_09286: hypothetical protein [K02924]
SNOG_02602: hypothetical protein [K02929]
SNOG_15237: hypothetical protein [K02941]
SNOG_05397: hypothetical protein [K02942]
SNOG_06402: hypothetical protein [K02942]
SNOG_04728: hypothetical protein [K02943]
